Arginine biosynthesis - Borreliella yangtzensis
KEGG pathway byn00220
Organism: Borreliella yangtzensis (Prokaryotes > Bacteria > Spirochaetota > Borreliella)
Derived from the reference map by orthology, which does not show that the pathway is active here.
Class: Metabolism > Amino acid metabolism

[Reactions]
- Carbamoyl phosphate => L-Citrulline. Carbamoyl phosphate + L-Ornithine <=> Orthophosphate + L-Citrulline (R01398, EC 2.1.3.3). Catalysed by ornithine carbamoyltransferase: argF (QIA34_04810).
- L-Arginine <=> L-Citrulline. L-Arginine + H2O <=> L-Citrulline + Ammonia (R00552, EC 3.5.3.6). Catalysed by arginine deiminase: arcA (QIA34_04805).
